# CENPF
Organism: Homo sapiens
Evidence: text mining, prediction, high-throughput screens or automatic expansion of pathway diagrams; not curated as such by hand
Identifier: P49454
Protein name: Centromere protein F

Text-mined or predicted regulation:
1. Transcription factors without a cited paper, each regulates transcription of CENPF: CTCF, E2F4, ETS1, FOS, FOXA1, FOXP1, GATA2, GATA3, HNF4A, RUNX1, TFAP2C [PAZAR, DoRothEA confidence D]; E2F1 [ARACNe-GTEx, PAZAR, DoRothEA confidence D]; FOXJ2, GLYR1, TEAD2, ZNF766 [ReMap, DoRothEA confidence D]; MAX [ENCODE-proximal]; MYB [ARACNe-GTEx, RegNetwork, TRED, DoRothEA confidence D]; MYBL2 [ARACNe-GTEx, ReMap, DoRothEA confidence C]; STAT1 [JASPAR, PAZAR, DoRothEA confidence C]